cyanide degradation

Organism: Oryza barthii
Source: ObarthiiCyc enzyme list, placed on PMN pathways by enzyme name (computationally predicted pathway/genome database)

Reaction steps:
1. L-cysteine + hydrogen cyanide => hydrogen sulfide + 3-cyano-L-alanine + H+ (EC 4.4.1.9; L-3-CYANOALANINE-SYNTHASE-RXN)
   enzyme: beta-cyanoalanine synthase, encoded by OBART04G02290

Genes (1): OBART04G02290

Identifier: P401-PWY
Pathway class: Degradation/Utilization/Assimilation - Other
Linked pathways: 3-cyano-L-alanine -> cyanide detoxification I; hydrogen cyanide -> ethylene biosynthesis I (plants)
Evidence in the reference record: experimental
References: PMID 10889265, 16593463, 5784950

Summary (from the reference record of this pathway):
General background: Cyanide is a byproduct of the biosynthesis of the plant hormone ethylene. The oxidation of the immediate precursor of ethylene, i.e. 1-aminocyclopropane-1-carboxylic acid produces cyanide which is converted to β-cyanoalanine [PMID 16593463] which is channeled towards asparagine biosynthesis (see cyanide detoxification I). β-cyanoalanine has also been found to be an effective defense molecule against a variety of predators [PMID 5784950]. About the pathway: Because of the catalytic activity of β-cyanoalanine synthase cyanide does not accumulate in plants but is metabolized and directed towards the formation of L-asparagine. The enzyme catalyzing the formation of the non-protein amino acid beta-cyanoalanine from cysteine and cyanide, i.e. β-cyanoalanine synthase has been partially purified and characterized in spinach and <Arabidopsis thaliana [PMID 10889265].
